Organism: Fragaria vesca
Source: MapMan bin assignment (PLAZA 5.0)

Small subunit (2):
FvH4_2g10200, FvH4_1g13700

Large subunit (2):
FvH4_1g08400, FvH4_7g27240

MapMan bin: RNA biosynthesis > RNA polymerase III-dependent transcription > TFIIIf transcription factor heterodimer
Identifier: 15.4.6
Parent bin: RNA biosynthesis > RNA polymerase III-dependent transcription
Child terms with annotated genes: RNA biosynthesis > RNA polymerase III-dependent transcription > TFIIIf transcription factor heterodimer > small subunit (2); RNA biosynthesis > RNA polymerase III-dependent transcription > TFIIIf transcription factor heterodimer > large subunit (2)
